EMBL GEMs Streptomyces viridochromogenes DSM 40736: Alanine and Aspartate Metabolism
Organism: Streptomyces viridochromogenes DSM 40736
6 reactions and 11 genes.
The model file names no subsystems; reactions are grouped by the subsystem or pathway that their identifiers have in BiGG, VMH, KEGG or MetaCyc, so a group may be only a fragment of its pathway.

- L-Alanine <-> D-Alanine in the cytosol. Alanine racemase (EC 5.1.1.1), encoded by WP_039933506.1.
- 2-Oxoglutarate + L-Alanine <-> L-Glutamate + Pyruvate in the cytosol. L-alanine transaminase (EC 2.6.1.2), encoded by WP_003992073.1 or WP_003992747.1 or WP_003993980.1.
- 2-Oxoglutarate + L-Aspartate <-> L-Glutamate + Oxaloacetate in the cytosol. Aspartate transaminase (EC 2.6.1.1), encoded by WP_003992073.1 or WP_003993980.1 or WP_003995043.1 or WP_039932170.1 or WP_039934103.1 or WP_086025110.1.
- L-Alanine + Oxaloacetate <-> L-Aspartate + Pyruvate in the cytosol. E L-alanine-alpha-keto acid aminotransferase (EC 2.6.1.12), encoded by WP_039932170.1.
- L-Aspartate + ATP + L-Glutamine + H2O -> AMP + L-Asparagine + L-Glutamate + H+ + Diphosphate in the cytosol. Asparagine synthase (glutamine-hydrolysing) (EC 6.3.5.4), encoded by WP_003988761.1 or WP_003994719.1.
- L-Aspartate -> Fumarate + Ammonium in the cytosol. L-aspartase (EC 4.3.1.1), encoded by WP_003988107.1.

Genes: WP_039933506.1, WP_003992073.1, WP_003992747.1, WP_003993980.1, WP_003988761.1, WP_003994719.1, WP_003988107.1, WP_003995043.1, WP_039932170.1, WP_039934103.1, WP_086025110.1